Pathway: Citrate cycle (TCA cycle) - Cobetia sp. AM6
KEGG pathway cobe00020
Organism: Cobetia sp. AM6 (Prokaryotes > Bacteria > other Gammaproteobacteria > Cobetia)
The steps and any description are KEGG's general ones. This genome's genes are matched to them by orthology.
Class: Metabolism > Carbohydrate metabolism

The citrate cycle (TCA cycle, Krebs cycle) is an important aerobic pathway for the final steps of the oxidation of carbohydrates and fatty acids. The cycle starts with acetyl-CoA, the activated form of acetate, derived from glycolysis and pyruvate oxidation for carbohydrates and from beta oxidation of fatty acids. The two-carbon acetyl group in acetyl-CoA is transferred to the four-carbon compound of oxaloacetate to form the six-carbon compound of citrate. In a series of reactions two carbons in citrate are oxidized to CO2 and the reaction pathway supplies NADH for use in the oxidative phosphorylation and other metabolic processes. The pathway also supplies important precursor metabolites including 2-oxoglutarate. At the end of the cycle the remaining four-carbon part is transformed back to oxaloacetate. According to the genome sequence data, many organisms seem to lack genes for the full cycle, but contain genes for specific segments.

Citrate cycle (TCA cycle, Krebs cycle) (module M00009, complete in this genome)
1. Acetyl-CoA + Oxaloacetate <=> Citrate. Citrate + CoA <=> Acetyl-CoA + H2O + Oxaloacetate (R00351, EC 2.3.3.1, 2.3.3.5). Catalysed by citrate synthase: gltA (CLAM6_05120); 2-methylcitrate synthase: CLAM6_05760.
2. Citrate <=> Isocitrate. Citrate <=> cis-Aconitate + H2O (R01325, EC 4.2.1.3). Catalysed by aconitate hydratase 2 / 2-methylisocitrate dehydratase: acnB (CLAM6_25070); aconitate hydratase A / 2-methylisocitrate dehydratase: acnA (CLAM6_31740). Then: Isocitrate <=> cis-Aconitate + H2O (R01900, EC 4.2.1.3). Catalysed by aconitate hydratase 2 / 2-methylisocitrate dehydratase: acnB; aconitate hydratase A / 2-methylisocitrate dehydratase: acnA. Alternatively: Citrate <=> Isocitrate (R01324, EC 4.2.1.3). Catalysed by aconitate hydratase 2 / 2-methylisocitrate dehydratase: acnB; aconitate hydratase A / 2-methylisocitrate dehydratase: acnA.
3. Isocitrate => 2-Oxoglutarate. Isocitrate + NADP+ <=> Oxalosuccinate + NADPH + H+ (R01899, EC 1.1.1.42). Catalysed by isocitrate dehydrogenase: icd (CLAM6_27770). Then: Oxalosuccinate <=> 2-Oxoglutarate + CO2 (R00268, EC 1.1.1.42). Catalysed by isocitrate dehydrogenase: icd. Alternatively: Isocitrate + NADP+ <=> 2-Oxoglutarate + CO2 + NADPH + H+ (R00267, EC 1.1.1.42). Catalysed by isocitrate dehydrogenase: icd.
4. 2-Oxoglutarate + Enzyme N6-(lipoyl)lysine => [Dihydrolipoyllysine-residue succinyltransferase] S-succinyldihydrolipoyllysine. 2-Oxoglutarate + Thiamin diphosphate <=> 3-Carboxy-1-hydroxypropyl-ThPP + CO2 (R00621, EC 1.2.4.2). Catalysed by 2-oxoglutarate dehydrogenase E1 component: sucA (CLAM6_05170). Then: 3-Carboxy-1-hydroxypropyl-ThPP + Enzyme N6-(lipoyl)lysine <=> [Dihydrolipoyllysine-residue succinyltransferase] S-succinyldihydrolipoyllysine + Thiamin diphosphate (R03316, EC 1.2.4.2). Catalysed by 2-oxoglutarate dehydrogenase E1 component: sucA. Alternatively: 2-Oxoglutarate + Enzyme N6-(lipoyl)lysine <=> [Dihydrolipoyllysine-residue succinyltransferase] S-succinyldihydrolipoyllysine + CO2 (R01700, EC 1.2.4.2). Catalysed by 2-oxoglutarate dehydrogenase E1 component: sucA.
5. [Dihydrolipoyllysine-residue succinyltransferase] S-succinyldihydrolipoyllysine <=> Succinyl-CoA + Enzyme N6-(dihydrolipoyl)lysine. Succinyl-CoA + Enzyme N6-(dihydrolipoyl)lysine <=> CoA + [Dihydrolipoyllysine-residue succinyltransferase] S-succinyldihydrolipoyllysine (R02570, EC 2.3.1.61). Catalysed by 2-oxoglutarate dehydrogenase E2 component (dihydrolipoamide succinyltransferase): sucB (CLAM6_05180).
6. Enzyme N6-(dihydrolipoyl)lysine <=> Enzyme N6-(lipoyl)lysine. Enzyme N6-(dihydrolipoyl)lysine + NAD+ <=> Enzyme N6-(lipoyl)lysine + NADH + H+ (R07618, EC 1.8.1.4). Catalysed by dihydrolipoyl dehydrogenase: lpdG (CLAM6_05190), CLAM6_11630.
7. Succinyl-CoA <=> Succinate. ATP + Succinate + CoA <=> ADP + Orthophosphate + Succinyl-CoA (R00405, EC 6.2.1.5). Catalysed by succinyl-CoA synthetase alpha subunit: sucD (CLAM6_05210); succinyl-CoA synthetase beta subunit: sucC (CLAM6_05200). Alternatively: Succinyl-CoA + Acetate <=> Acetyl-CoA + Succinate (R10343, EC 2.8.3.18). Catalysed by succinyl-CoA:acetate CoA-transferase: CLAM6_23380.
8. Succinate <=> Fumarate. Quinone + Succinate <=> Hydroquinone + Fumarate (R02164, EC 1.3.5.1). Catalysed by succinate dehydrogenase flavoprotein subunit: sdhA (CLAM6_05150); succinate dehydrogenase iron-sulfur subunit: sdhB (CLAM6_05160); succinate dehydrogenase cytochrome b subunit: CLAM6_05130; succinate dehydrogenase membrane anchor subunit: CLAM6_05140.
9. Fumarate <=> (S)-Malate. (S)-Malate <=> Fumarate + H2O (R01082, EC 4.2.1.2). Catalysed by fumarate hydratase, class I: CLAM6_19250; fumarate hydratase, class II: fumC1 (CLAM6_24340).
10. (S)-Malate => Oxaloacetate. (S)-Malate + Quinone <=> Oxaloacetate + Hydroquinone (R00361, EC 1.1.5.4). Catalysed by malate dehydrogenase (quinone): mqo (CLAM6_27130).

Pyruvate oxidation, pyruvate => acetyl-CoA (module M00307, complete in this genome)
1. Pyruvate + Thiamin diphosphate => 2-(alpha-Hydroxyethyl)thiamine diphosphate. Pyruvate + Thiamin diphosphate <=> 2-(alpha-Hydroxyethyl)thiamine diphosphate + CO2 (R00014, EC 1.2.4.1). Catalysed by pyruvate dehydrogenase E1 component: aceE (CLAM6_29940).
2. 2-(alpha-Hydroxyethyl)thiamine diphosphate + Enzyme N6-(lipoyl)lysine <=> [Dihydrolipoyllysine-residue acetyltransferase] S-acetyldihydrolipoyllysine + Thiamin diphosphate (R03270, EC 1.2.4.1). Catalysed by pyruvate dehydrogenase E1 component: aceE.
3. [Dihydrolipoyllysine-residue acetyltransferase] S-acetyldihydrolipoyllysine <=> Acetyl-CoA + Enzyme N6-(dihydrolipoyl)lysine. Acetyl-CoA + Enzyme N6-(dihydrolipoyl)lysine <=> CoA + [Dihydrolipoyllysine-residue acetyltransferase] S-acetyldihydrolipoyllysine (R02569, EC 2.3.1.12). Catalysed by pyruvate dehydrogenase E2 component (dihydrolipoyllysine-residue acetyltransferase): aceF (CLAM6_29930).
* Alternative to steps 1-3: Pyruvate => Acetyl-CoA. Pyruvate + CoA + NAD+ <=> Acetyl-CoA + CO2 + NADH + H+ (R00209, EC 1.2.1.104). Catalysed by pyruvate dehydrogenase E1 component: aceE; dihydrolipoyl dehydrogenase: lpdG, CLAM6_11630; pyruvate dehydrogenase E2 component (dihydrolipoyllysine-residue acetyltransferase): aceF.
4. Enzyme N6-(dihydrolipoyl)lysine <=> Enzyme N6-(lipoyl)lysine. Reaction R07618 (lpdG, CLAM6_11630), as in step 6 of module M00009.

Further reactions
* Oxaloacetate => Phosphoenolpyruvate. ATP + Oxaloacetate <=> ADP + Phosphoenolpyruvate + CO2 (R00341, EC 4.1.1.49). Catalysed by phosphoenolpyruvate carboxykinase (ATP): pckA (CLAM6_26140).
* Pyruvate => Oxaloacetate. ATP + Pyruvate + HCO3- <=> ADP + Orthophosphate + Oxaloacetate (R00344, EC 6.4.1.1). Catalysed by pyruvate carboxylase subunit A: CLAM6_08380; pyruvate carboxylase subunit B: CLAM6_08390.

Modules complete in this genome
* Citrate cycle, first carbon oxidation, oxaloacetate => 2-oxoglutarate (M00010)
* Citrate cycle, second carbon oxidation, 2-oxoglutarate => oxaloacetate (M00011)
* Citrate cycle (TCA cycle, Krebs cycle) (M00009)
* Pyruvate oxidation, pyruvate => acetyl-CoA (M00307)
* Methylcitrate cycle (M00982)
